A KEGG organism pathway
Organism: Akkermansia biwaensis (Prokaryotes > Bacteria > Verrucomicrobiota > Akkermansia)
The steps and any description are KEGG's general ones. This genome's genes are matched to them by orthology.

[Reaction sequence 1]
1) L-Aspartate => Iminoaspartate. L-Aspartate + Oxygen <=> Iminoaspartate + Hydrogen peroxide (R00481, EC 1.4.3.16). Catalysed by L-aspartate oxidase: nadB (Abiwalacus_12350).
2) Iminoaspartate => Quinolinate. Quinolinate + 2 H2O + Orthophosphate <=> Iminoaspartate + Glycerone phosphate (R04292, EC 2.5.1.72). Catalysed by quinolinate synthase: nadA (Abiwalacus_25130).
3) Quinolinate => Nicotinate D-ribonucleotide. Nicotinate D-ribonucleotide + Diphosphate + CO2 <=> Quinolinate + 5-Phospho-alpha-D-ribose 1-diphosphate (R03348, EC 2.4.2.19). Catalysed by nicotinate-nucleotide pyrophosphorylase (carboxylating): Abiwalacus_04820.
4) Nicotinate D-ribonucleotide <=> Deamino-NAD+. ATP + Nicotinate D-ribonucleotide <=> Diphosphate + Deamino-NAD+ (R03005, EC 2.7.7.18). Catalysed by nicotinate-nucleotide adenylyltransferase: nadD (Abiwalacus_14600).
5) Deamino-NAD+ => NAD+. ATP + Deamino-NAD+ + L-Glutamine + H2O <=> AMP + Diphosphate + NAD+ + L-Glutamate (R00257, EC 6.3.5.1). Catalysed by NAD+ synthase (glutamine-hydrolysing): nadE_1 (Abiwalacus_06970).

[Further reactions]
- Deamino-NAD+ => Nicotinate D-ribonucleotide. Deamino-NAD+ + H2O <=> AMP + Nicotinate D-ribonucleotide (R03004, EC 3.6.1.9). Catalysed by nucleoside triphosphate diphosphatase: mazG (Abiwalacus_06480).
- NAD+ => Nicotinamide D-ribonucleotide. NAD+ + H2O <=> AMP + Nicotinamide D-ribonucleotide (R00103, EC 3.6.1.9). Catalysed by nucleoside triphosphate diphosphatase: mazG.
- Nicotinamide D-ribonucleotide <=> NAD+. ATP + Nicotinamide D-ribonucleotide <=> Diphosphate + NAD+ (R00137, EC 2.7.7.18). Catalysed by nicotinate-nucleotide adenylyltransferase: nadD.
- NAD+ => NADP+. ATP + NAD+ <=> ADP + NADP+ (R00104, EC 2.7.1.23). Catalysed by NAD+ kinase: nadK (Abiwalacus_10910).

Name of this pathway: Nicotinate and nicotinamide metabolism - Akkermansia biwaensis
KEGG pathway abiw00760
Class: Metabolism > Metabolism of cofactors and vitamins

[Modules complete in this genome]
- NAD biosynthesis, aspartate => quinolinate => NAD (M00115)
